One subsystem of Vibrio-natriegens-ATCC_14048-M9 (27410/27410-2020-group-project-group-7_vibrio-natriegens), a genome-scale metabolic model of Vibrio natriegens NBRC 15636 = ATCC 14048 = DSM 759: 5 reactions and 5 genes.
The model file names no subsystems; reactions are grouped by the subsystem or pathway that their identifiers have in BiGG, VMH, KEGG or MetaCyc, so a group may be only a fragment of its pathway.

1. L-alanine dehydrogenase, EC 1.4.1.1
   L-Alanine + H2O + NAD+ -> H+ + NADH + Ammonium + Pyruvate  (cytosol)
   Genes: WP_014231457.1

2. Carboxyspermidine dehydrogenase, EC 1.5.1.43
   L-Aspartate 4-semialdehyde + H+ + NADPH + Putrescine -> H2O + NADP+ + Carboxyspermidine  (cytosol)
   Genes: WP_014232392.1

3. Carboxynorspermidine decarboxylase, EC 4.1.1.96
   H+ + Carboxyspermidine -> CO2 + Spermidine  (cytosol)
   Genes: WP_014232391.1

4. Ornithine transacetylase, EC 2.3.1.35
   N2-Acetyl-L-ornithine + L-Glutamate <-> N-Acetyl-L-glutamate + Ornithine  (cytosol)
   Genes: WP_020333656.1

5. Phenylacetate-CoA ligase (hydroxyphenylacetate), EC 6.2.1.-
   ATP + CoA + 4-Hydroxyphenylacetate -> AMP + Diphosphate + 4 Hydroxyphenylacetyl CoA C29H42N7O18P3S  (cytosol)
   Genes: WP_020333764.1

Subsystem: Amino Acid Metabolism